A KEGG organism pathway
Organism: Paramuribaculum intestinale (Prokaryotes > Bacteria > Bacteroidota > Paramuribaculum)
Projected from a reference pathway through KEGG orthologs, so not all of it need apply to this organism.
Only part of this genome's gene assignments is listed here.

[Genes]
pnp (NF347_10205): polyribonucleotide nucleotidyltransferase [K00962; EC 2.7.7.8]
ruvC (NF347_05210): crossover junction endodeoxyribonuclease RuvC [K01159; EC 3.1.21.10]
dnaB (NF347_05820): replicative DNA helicase [K02314; EC 5.6.2.3]
dnaG (NF347_12290): DNA primase [K02316; EC 2.7.7.101]
polA (NF347_08480): DNA polymerase I [K02335; EC 2.7.7.7]
dnaE (NF347_01585): DNA polymerase III subunit alpha [K02337; EC 2.7.7.7]
dnaN (NF347_00170): DNA polymerase III subunit beta [K02338; EC 2.7.7.7]
holA (NF347_07060): DNA polymerase III subunit delta [K02340; EC 2.7.7.7]
NF347_03720: DNA polymerase III subunit delta [K02341; EC 2.7.7.7]
NF347_00175: 3'-5' exonuclease [K02342; EC 2.7.7.7]
NF347_00775: 3'-5' exonuclease [K02342; EC 2.7.7.7]
NF347_09960: 3'-5' exonuclease [K02342; EC 2.7.7.7]
dnaX (NF347_11825): DNA polymerase III subunit gamma/tau [K02343; EC 2.7.7.7]
NF347_02445: DNA topoisomerase [K03169; EC 5.6.2.1]
NF347_03350: DNA topoisomerase [K03169; EC 5.6.2.1]
NF347_04370: DNA topoisomerase 3 [K03169; EC 5.6.2.1]
NF347_10440: DNA topoisomerase [K03169; EC 5.6.2.1]
sbcD (NF347_04390): DNA repair protein SbcD/Mre11 [K03547]
ruvB (NF347_11995): Holliday junction branch migration DNA helicase RuvB [K03551; EC 5.6.2.4]
recA (NF347_11375): recombination protein RecA [K03553]
NF347_02285: ATP-dependent RecD-like DNA helicase [K03581; EC 3.1.11.5]
NF347_10665: DNA repair protein RecO [K03584]
recF (NF347_13285): DNA replication and repair protein RecF [K03629]
recN (NF347_00190): DNA repair protein RecN (Recombination protein N) [K03631]
recQ (NF347_05575): DNA helicase RecQ [K03654; EC 5.6.2.4]
NF347_11125: RecQ family ATP-dependent DNA helicase [K03654; EC 5.6.2.4]
NF347_02775: putative DNA binding domain-containing protein [K03655; EC 5.6.2.4]
recG (NF347_06035): ATP-dependent DNA helicase RecG [K03655; EC 5.6.2.4]
NF347_06710: putative DNA binding domain-containing protein [K03655; EC 5.6.2.4]
NF347_05885: UvrD-helicase domain-containing protein [K03657; EC 5.6.2.4]
priA (NF347_07735): primosomal protein N' [K04066; EC 5.6.2.4]
recR (NF347_09380): recombination protein RecR [K06187]
recJ (NF347_11120): single-stranded-DNA-specific exonuclease [K07462; EC 3.1.-.-]

This pathway is Homologous recombination - Paramuribaculum intestinale.
KEGG pathway pii03440
Class: Genetic Information Processing > Replication and repair
